# C5-Branched dibasic acid metabolism - Nitrosospira lacus
KEGG pathway nlc00660
Organism: Nitrosospira lacus (Prokaryotes > Bacteria > Betaproteobacteria > Nitrosospira)
Derived from the reference map by orthology, which does not show that the pathway is active here.
Class: Metabolism > Carbohydrate metabolism

Isoleucine biosynthesis, pyruvate => 2-oxobutanoate (module M00535, partly present)
1. Pyruvate => (R)-2-Methylmalate. Reaction R07399. No gene is listed for this step.
2. (R)-2-Methylmalate <=> 2-Methylmaleate. (R)-2-Methylmalate <=> 2-Methylmaleate + H2O (R03896, EC 4.2.1.35). Catalysed by 3-isopropylmalate/(R)-2-methylmalate dehydratase large subunit: leuC (EBAPG3_007130); 3-isopropylmalate/(R)-2-methylmalate dehydratase small subunit: leuD (EBAPG3_007140).
3. 2-Methylmaleate <=> D-erythro-3-Methylmalate. 2-Methylmaleate + H2O <=> D-erythro-3-Methylmalate (R03898, EC 4.2.1.35). Catalysed by 3-isopropylmalate/(R)-2-methylmalate dehydratase large subunit: leuC; 3-isopropylmalate/(R)-2-methylmalate dehydratase small subunit: leuD.
4. D-erythro-3-Methylmalate <=> 2-Oxobutanoate. 2-Oxobutanoate + CO2 + NADH + H+ <=> D-erythro-3-Methylmalate + NAD+ (R00994, EC 1.1.1.85). Catalysed by 3-isopropylmalate dehydrogenase: leuB (EBAPG3_007145).

Further reactions
* Pyruvate => (S)-2-Acetolactate. (S)-2-Acetolactate + CO2 <=> 2 Pyruvate (R00226, EC 2.2.1.6). Catalysed by acetolactate synthase I/II/III large subunit: ilvB (EBAPG3_004375); acetolactate synthase I/III small subunit: EBAPG3_004370.
* Propanoyl-CoA + Glyoxylate <=> L-erythro-3-Methylmalyl-CoA (R00934, EC 4.1.3.24). Catalysed by malyl-CoA/(S)-citramalyl-CoA lyase: EBAPG3_012580.
* Itaconate <=> Itaconyl-CoA. ATP + Itaconate + CoA <=> ADP + Orthophosphate + Itaconyl-CoA (R02404, EC 6.2.1.5). Catalysed by succinyl-CoA synthetase alpha subunit: EBAPG3_013235; succinyl-CoA synthetase beta subunit: EBAPG3_013240.
* (3S)-Citramalyl-CoA <=> Pyruvate. (3S)-Citramalyl-CoA <=> Acetyl-CoA + Pyruvate (R00237, EC 4.1.3.25). Catalysed by malyl-CoA/(S)-citramalyl-CoA lyase: EBAPG3_012580.
